A KEGG organism pathway
Organism: Mustela lutreola (European mink) (Eukaryotes > Animals > Mammals > Carnivora)
Projected from a reference pathway through KEGG orthologs, so not all of it need apply to this organism.

[Interactions and regulation (reference wiring, genes placed by orthology)]
  EGFR activates GRB2.
  SOS2/SOS1 binds GRB2.
  KRAS binds GRB2.
  KRAS activates BRAF.
  BRAF phosphorylates MAP2K1.
  MAP2K1 phosphorylates MAPK1/MAPK3.
  MAPK1/MAPK3 phosphorylates ETS1.
  MAPK1/MAPK3 inhibits ETV7/ETV6.

[Genes]
  SPIRE1 (131810827): spire [K02098]
  SPIRE2 (131818561): spire [K02098]
  PIWIL3 (131810995): aubergine [K02156]
  PIWIL1 (131811603): aubergine [K02156]
  PIWIL2 (131834179): aubergine [K02156]
  PIWIL4 (131839090): aubergine [K02156]
  FMN2 (131814686): formin 2 [K02184]
  NOTCH1 (131812256): neurogenic locus notch homolog protein 1 [K02599]
  CPEB2 (131825847): cytoplasmic polyadenylation element-binding protein [K02602]
  CPEB3 (131828653): cytoplasmic polyadenylation element-binding protein [K02602]
  CPEB4 (131831929): cytoplasmic polyadenylation element-binding protein [K02602]
  CPEB1 (131835545): cytoplasmic polyadenylation element-binding protein [K02602]
  ETS1 (131838472): protein C-ets-1 isoform X1 [K02678]
  SOS2 (131836536): son of sevenless homolog 2 isoform X1 [K03099]
  SOS1 (131840500): son of sevenless homolog 1 isoform X1 [K03099]
  ETV7 (131834183): transcription factor ETV7 isoform X1 [K03211]
  ETV6 (131839034): transcription factor ETV6 isoform X1 [K03211]
  EGFR (131829150): epidermal growth factor receptor isoform X1 [K04361; EC 2.7.10.1]
  GRB2 (131816784): growth factor receptor-bound protein 2 [K04364]
  BRAF (131829849): serine/threonine-protein kinase B-raf isoform X1 [K04365; EC 2.7.11.1]
  MAP2K1 (131835957): dual specificity mitogen-activated protein kinase kinase 1 isoform X1 [K04368; EC 2.7.12.2]
  MAPK1 (131811758): mitogen-activated protein kinase 1 [K04371; EC 2.7.11.24]
  MAPK3 (131820131): mitogen-activated protein kinase 3 [K04371; EC 2.7.11.24]
  KRAS (131838926): GTPase KRas isoform X1 [K07827]
  NOTCH2 (131810237): neurogenic locus notch homolog protein 2 isoform X1 [K20994]
  NOTCH3 (131823672): neurogenic locus notch homolog protein 3 isoform X1 [K20995]
  NOTCH4 (131834308): neurogenic locus notch homolog protein 4 [K20996]

The pathway described above: Dorso-ventral axis formation - Mustela lutreola (European mink)
KEGG pathway mlk04320
Class: Organismal Systems > Development and regeneration
